One subsystem of EMBL GEMs Roseiflexus castenholzii DSM 13941, a genome-scale metabolic model of Roseiflexus castenholzii DSM 13941: 17 reactions and 28 genes.
The model file names no subsystems; reactions are grouped by the subsystem or pathway that their identifiers have in BiGG, VMH, KEGG or MetaCyc, so a group may be only a fragment of its pathway.

- D-Glycerate 2-phosphate <=> H2O + Phosphoenolpyruvate in the cytosol. Enolase (EC 4.2.1.11), encoded by WP_011997616.1.
- ADP + H+ + Phosphoenolpyruvate => ATP + Pyruvate in the cytosol. Pyruvate kinase (EC 2.7.1.40), encoded by WP_012120211.1 or WP_041330400.1.
- CoA + Pyruvate + 2 Oxidized ferredoxin => Acetyl-CoA + CO2 + H+ + 2 Reduced ferredoxin in the cytosol. Pyruvate-ferredoxin oxidoreductase (EC 1.2.7.1, 1.2.7.11), encoded by WP_012122506.1.
- Beta D glucose 6 phosphate <=> D-Fructose 6-phosphate in the cytosol. Glucose 6 phosphate isomerase (EC 5.3.1.9), no gene assigned.
- ATP + D-Fructose 6-phosphate => ADP + D-Fructose 1,6-bisphosphate + H+ in the cytosol. Phosphofructokinase (EC 2.7.1.11), encoded by WP_011997747.1 or WP_012120391.1 or WP_012121017.1 or WP_012121019.1 or (WP_011997747.1 and WP_012121017.1).
- D-Fructose 1,6-bisphosphate + H2O => D-Fructose 6-phosphate + Phosphate in the cytosol. Fructose-bisphosphatase (EC 3.1.3.11), encoded by WP_012119740.1.
- D-Glucose 6-phosphate <=> D-Fructose 6-phosphate in the cytosol. Glucose-6-phosphate isomerase (EC 5.3.1.9), encoded by WP_012119262.1.
- ATP + D-Glucose => ADP + D-Glucose 6-phosphate + H+ in the cytosol. Hexokinase (D-glucose:ATP) (EC 2.7.1.2), encoded by WP_012120896.1 or WP_012121249.1 or WP_012121383.1.
- GTP + Oxaloacetate => CO2 + GDP + Phosphoenolpyruvate in the cytosol. PEPCK re (EC 4.1.1.32), encoded by WP_012121341.1.
- D-Glycerate 2-phosphate <=> 3-Phospho-D-glycerate in the cytosol. Phosphoglycerate mutase (EC 5.4.2.12), encoded by WP_012119212.1 or WP_012120831.1 or WP_012121804.1 or WP_012121919.1 or WP_012122107.1.
- 3-Phospho-D-glycerate + ATP <=> 3-Phospho-D-glyceroyl phosphate + ADP in the cytosol. Phosphoglycerate kinase (EC 2.7.2.3), encoded by WP_012120580.1.
- Glyceraldehyde 3-phosphate + NAD+ + Phosphate <=> 3-Phospho-D-glyceroyl phosphate + H+ + NADH in the cytosol. Glyceraldehyde-3-phosphate dehydrogenase (EC 1.2.1.59), encoded by WP_012119684.1 or WP_012121758.1.
- 3-Phospho-D-glyceroyl phosphate + H+ + NADPH => Glyceraldehyde 3-phosphate + NADP+ + Phosphate in the cytosol. Glyceraldehyde-3-phosphate dehydrogenase (NAD(P)+) (phosphorylating) (EC 1.2.1.59), encoded by WP_012120821.1 or WP_012121758.1.
- Dihydroxyacetone phosphate <=> Glyceraldehyde 3-phosphate in the cytosol. Triose-phosphate isomerase (EC 5.3.1.1), encoded by WP_012119530.1 or WP_012120580.1.
- Glycogen + Phosphate => D-Glucose 1-phosphate in the cytosol. Glycogen phosphorylase, encoded by WP_012119442.1.
- ATP + D-Glucose 1-phosphate + H+ => ADPglucose + Diphosphate in the cytosol. Glucose-1-phosphate adenylyltransferase (EC 2.7.7.27), encoded by WP_012119490.1.
- ADPglucose => ADP + Glycogen + H+ in the cytosol. Glycogen synthase (ADPGlc) (EC 2.4.1.21), encoded by WP_011998028.1 or WP_041332044.1.

Genes: WP_011997616.1, WP_012119740.1, WP_012119684.1, WP_012121758.1, WP_012120821.1, WP_012119442.1, WP_011998028.1, WP_041332044.1, WP_012119490.1, WP_012120896.1, WP_012121249.1, WP_012121383.1, WP_012121341.1, WP_011997747.1, WP_012120391.1, WP_012121017.1, WP_012121019.1, WP_012119262.1, WP_012120580.1, WP_012119212.1, WP_012120831.1, WP_012121804.1, WP_012121919.1, WP_012122107.1, WP_012122506.1, WP_012120211.1, WP_041330400.1, WP_012119530.1

Subsystem: Glycolysis / Gluconeogenesis